Fatty Acid Oxidation (SMP0373353)

Organism: Bacteroides nordii CL02T12C05
Category: Metabolite Pathway / Metabolic
Propagated by homology from SMP0000781

Genes in the diagram
menB, HMPREF1068_02367, HMPREF1068_03967

Compounds and other labels in the diagram
(3S)-3-hydroxyacyl-CoA ; a 2,3,4- saturated fatty acid; a 2,3,4-saturated fatty acyl CoA ; a 3-oxoacyl-CoA ; Acetyl-CoA; Adenosine monophosphate; Adenosine triphosphate; an oxidized electron-transfer flavoprotein ; a trans-2-enoyl-CoA ; Coenzyme A; Glycine; Hydrogen Ion; NAD; NADH; Protein; Pyrophosphate; Reduced electron-transfer flavoprotein; Water

Description
Fatty acid oxidation is also known as beta-oxidation. The fatty acid oxidation pathway converts fatty acids into acetyl-CoA under both anaerobic and aerobic conditions. Enzymes in this pathway can process short and long chain fatty acids, both starting the conversion of acyl-CoA to enoyl-CoA. The pathway continues in a cycle, each turn removing two carbon atoms from the input acyl-CoA to produce acetyl-CoA and NADH. Fatty acids are an important source of energy because they can be reduced due to their anhydrous properties. In addition, fatty acid oxidation yields more energy when compared to carbohydrates.